EMBL GEMs Rathayibacter tritici NCPPB 1953: Purine and Pyrimidine Biosynthesis
Organism: Rathayibacter tritici NCPPB 1953
21 reactions and 22 genes.
The model file names no subsystems; reactions are grouped by the subsystem or pathway that their identifiers have in BiGG, VMH, KEGG or MetaCyc, so a group may be only a fragment of its pathway.

reaction | equation | compartment | EC | gene rule | PMID
Adenylosuccinate synthase | L-Aspartate + GTP + IMP → N6-(1,2-Dicarboxyethyl)-AMP + GDP + 2 H+ + Phosphate | cytosol | 6.3.4.4 | WP_068250558.1 | -
Adenylsuccinate lyase | N6-(1,2-Dicarboxyethyl)-AMP ⇌ AMP + Fumarate | cytosol | 4.3.2.2 | WP_068250696.1 | -
Adenylosuccinate lyase | (S)-2-[5-Amino-1-(5-phospho-D-ribosyl)imidazole-4-carboxamido]succinate ⇌ 5-Amino-1-(5-Phospho-D-ribosyl)imidazole-4-carboxamide + Fumarate | cytosol | 4.3.2.2 | WP_068250696.1 | -
Phosphoribosylaminoimidazolecarboxamide formyltransferase | 10-Formyltetrahydrofolate + 5-Amino-1-(5-Phospho-D-ribosyl)imidazole-4-carboxamide ⇌ 5-Formamido-1-(5-phospho-D-ribosyl)imidazole-4-carboxamide + 5,6,7,8-Tetrahydrofolate | cytosol | 2.1.2.3 | WP_068251690.1 | -
IMP cyclohydrolase | H2O + IMP ⇌ 5-Formamido-1-(5-phospho-D-ribosyl)imidazole-4-carboxamide | cytosol | 3.5.4.10 | WP_068251690.1 | -
Phosphoribosylglycinamide formyltransferase | 10-Formyltetrahydrofolate + N1-(5-Phospho-D-ribosyl)glycinamide ⇌ N2-Formyl-N1-(5-phospho-D-ribosyl)glycinamide + H+ + 5,6,7,8-Tetrahydrofolate | cytosol | 2.1.2.2 | WP_068251687.1 | -
Phosphoribosylformylglycinamidine synthase | ATP + N2-Formyl-N1-(5-phospho-D-ribosyl)glycinamide + L-Glutamine + H2O → ADP + 2-(Formamido)-N1-(5-phospho-D-ribosyl)acetamidine + L-Glutamate + H+ + Phosphate | cytosol | 6.3.5.3 | WP_068256026.1 and WP_068256055.1 | -
Phosphoribosylaminoimidazole synthase | ATP + 2-(Formamido)-N1-(5-phospho-D-ribosyl)acetamidine → ADP + 5-amino-1-(5-phospho-D-ribosyl)imidazole + 2 H+ + Phosphate | cytosol | 6.3.3.1 | WP_068255945.1 | -
Aspartate carbamoyltransferase | L-Aspartate + Carbamoyl phosphate → N-Carbamoyl-L-aspartate + H+ + Phosphate | cytosol | 2.1.3.2 | WP_068252829.1 | -
Dihydroorotase | (S)-Dihydroorotate + H2O ⇌ N-Carbamoyl-L-aspartate + H+ | cytosol | 3.5.2.3 | WP_068252832.1 | -
CTP synthase (glutamine) | ATP + L-Glutamine + H2O + UTP → ADP + CTP + L-Glutamate + 2 H+ + Phosphate | cytosol | 6.3.4.2 | WP_084415835.1 | -
Dihydoorotic acid dehydrogenase (quinone8) | (S)-Dihydroorotate + Ubiquinone-8 → Orotate + Ubiquinol-8 | cytosol | - | WP_068252666.1 | -
Orotate phosphoribosyltransferase | Orotidine 5'-phosphate + Diphosphate ⇌ Orotate + 5-Phospho-alpha-D-ribose 1-diphosphate | cytosol | 2.4.2.10 | WP_068250494.1 | -
Glutamine phosphoribosyldiphosphate amidotransferase | L-Glutamine + H2O + 5-Phospho-alpha-D-ribose 1-diphosphate → L-Glutamate + Diphosphate + 5-Phospho-beta-D-ribosylamine | cytosol | 2.4.2.14 | WP_068252403.1 or WP_068255949.1 | -
Phosphoribosylglycinamide synthase | ATP + Glycine + 5-Phospho-beta-D-ribosylamine ⇌ ADP + N1-(5-Phospho-D-ribosyl)glycinamide + H+ + Phosphate | cytosol | 6.3.4.13 | WP_068255957.1 | -
Dihydroorotic acid (menaquinone-8) | (S)-Dihydroorotate + Menaquinone 8 → Menaquinol 8 + Orotate | cytosol | - | WP_068252666.1 | -
IMP dehydrogenase | H2O + IMP + Nicotinamide adenine dinucleotide → H+ + Nicotinamide adenine dinucleotide - reduced + Xanthosine 5'-phosphate | cytosol | 1.1.1.205 | WP_068251625.1 or (WP_068251623.1 and WP_068251625.1 and WP_068254333.1) | -
GMP synthase | ATP + Ammonium + Xanthosine 5'-phosphate → AMP + GMP + 2 H+ + Diphosphate | cytosol | 6.3.5.2 | WP_068255416.1 | -
GMP synthase | ATP + L-Glutamine + H2O + Xanthosine 5'-phosphate → AMP + L-Glutamate + GMP + 2 H+ + Diphosphate | cytosol | 6.3.5.2 | WP_068251645.1 or WP_068255416.1 | -
Orotidine-5'-phosphate decarboxylase | H+ + Orotidine 5'-phosphate → CO2 + UMP | cytosol | 4.1.1.23 | WP_084416167.1 | -
Phosphoribosylaminoimidazolesuccinocarboxamide synthase | 5-amino-1-(5-phospho-D-ribosyl)imidazole-4-carboxylate + L-Aspartate + ATP → (S)-2-[5-Amino-1-(5-phospho-D-ribosyl)imidazole-4-carboxamido]succinate + ADP + H+ + Phosphate | cytosol | 6.3.2.6 | WP_068257705.1 | -